7,8-dihydroneopterin triphosphate biosynthesis in Acidihalobacter prosperus

Class: Cofactor biosynthesis. Proteins placed by automatic annotation (unreviewed entries).

Sub-pathway: 7,8-dihydroneopterin triphosphate from GTP
Step 1 of 1: GTP cyclohydrolase I (EC 3.5.4.16). Genes: folE2 (Thpro_020968, A0A1A6C5S9), folE (Thpro_020546, A0A1A6C8F5)
  GTP + H2O = 7,8-dihydroneopterin 3'-triphosphate + formate + H(+) [RHEA:17473]
